Aromatic Compounds Degradation, B Ketoadipate pathway in Oceanospirillum linum ATCC 11336
Subsystem of EMBL GEMs Oceanospirillum linum ATCC 11336, a genome-scale metabolic model of Oceanospirillum linum ATCC 11336. It holds 5 reactions and 1 gene.
The model file names no subsystems; reactions are grouped by the subsystem or pathway that their identifiers have in BiGG, VMH, KEGG or MetaCyc, so a group may be only a fragment of its pathway.

- O2 + 3,4-Dihydroxybenzoate → 2 H+ + Cis,cis-Butadiene-1,2,4-tricarboxylate in the cytosol. Protocatechuate 3 4 dioxygenase (EC 1.13.11.3), no gene assigned.
- H+ + Cis,cis-Butadiene-1,2,4-tricarboxylate → 4-Carboxymuconolactone in the cytosol. MUCCY kt (EC 5.5.1.2), no gene assigned.
- H+ + 4-Carboxymuconolactone → CO2 + 5-Oxo-4,5-dihydrofuran-2-acetate in the cytosol. 4CMLCL kt (EC 4.1.1.44), no gene assigned.
- H2O + 5-Oxo-4,5-dihydrofuran-2-acetate → H+ + 3-Oxoadipate in the cytosol. 3-oxoadipate enol-lactone hydrolase (EC 3.1.1.24), encoded by WP_078320744.1.
- Succinyl-CoA + 3-Oxoadipate → 3-Oxoadipyl-CoA + Succinate in the cytosol. 3-oxoadipate CoA-transferase (EC 2.8.3.6), no gene assigned.